Organism: Coptis chinensis. Proteins placed by automatic annotation (unreviewed entries).

Member: 15-cis-phytoene desaturase (EC 1.3.5.5). Genes: IFM89_011570 (A0A835H5B8)
  2 a plastoquinone + 15-cis-phytoene = 9,9',15-tri-cis-zeta-carotene + 2 a plastoquinol [RHEA:30287]
Member: 9,9'-di-cis-zeta-carotene desaturase (EC 1.3.5.6). Genes: IFM89_011665 (A0A835LU45)
  9,9'-di-cis-zeta-carotene + 2 a quinone = 7,7',9,9'-tetra-cis-lycopene + 2 a quinol [RHEA:30955]
Member: prolycopene isomerase (EC 5.2.1.13). Genes: IFM89_016261 (A0A835LEJ8)
  7,7',9,9'-tetra-cis-lycopene = all-trans-lycopene [RHEA:30971]

Pathway: lycopene biosynthesis (carotenoid biosynthesis) in Coptis chinensis.
